UMP biosynthesis via salvage pathway in Pyrococcus yayanosii CH1

Class: Pyrimidine metabolism. Proteins placed by automatic annotation (unreviewed entries).

Sub-pathway: UMP from uracil
Step 1 of 1: uracil phosphoribosyltransferase (EC 2.4.2.9). Genes: upp (PYCH_09820, F8AEI8)
  UMP + diphosphate = 5-phospho-alpha-D-ribose 1-diphosphate + uracil [RHEA:13017]
